Clusters of the STRING functional association network
Organism: Phoenix dactylifera

Mixed, incl. Regulation of gene silencing by RNA, and Triphosphatase activity: LOC103696821, LOC103701228, LOC103703795, LOC103704727, LOC103705181, LOC103705184, LOC103707873, LOC103709711, LOC103711469, LOC103711654, LOC103714992, LOC103718795, LOC103719060, LOC103721659, LOC103722186, LOC103708165, LOC103705183, LOC103706473, LOC103708431, LOC103719202
Mixed, incl. Regulation of defense response to oomycetes, and Triphosphatase activity: LOC103701228, LOC103703795, LOC103705181, LOC103705184, LOC103711469, LOC103711654, LOC103718795, LOC103719060, LOC103721659, LOC103722186, LOC103708165, LOC103705183, LOC103706473, LOC103708431
PAP2 superfamily C-terminal, and Minor groove of adenine-thymine-rich DNA binding: LOC103701228, LOC103705184, LOC103711654, LOC103722186, LOC103705183
Eukaryotic-type carbonic anhydrase, and Zinc finger domain: LOC103703625, LOC103715633, LOC103724379, LOC103705397, LOC103721318
Regulation of defense response to oomycetes, and Triphosphatase activity: LOC103703795, LOC103711469, LOC103719060, LOC103708165, LOC103708431
Regulation of gene silencing by RNA, and Anther wall tapetum development: LOC103696821, LOC103704727, LOC103707873, LOC103709711, LOC103714992, LOC103719202
Domain of unknown function, and Modified RING finger domain: LOC103700111, LOC103710017, LOC103713073, LOC103716895, LOC103713256
Mixed, incl. Pollen exine formation, and Anther wall tapetum development: LOC103699985, LOC103700412, LOC103705219, LOC103706657, LOC103709386, LOC103713727, LOC103714550, LOC103714773, LOC103715171, LOC103717513, LOC103719331, LOC103721084, LOC103724313, LOC103702220, LOC103713878, LOC103723765, LOC103696046, LOC103697106, LOC103723067, LOC103712869, LOC103720417
Mixed, incl. Anther wall tapetum development, and Pollen exine formation: LOC103700412, LOC103705219, LOC103706657, LOC103709386, LOC103713727, LOC103714550, LOC103715171, LOC103717513, LOC103724313, LOC103702220, LOC103713878, LOC103696046, LOC103723067, LOC103712869, LOC103720417
Mixed, incl. Sporopollenin biosynthetic process, and Anther wall tapetum development: LOC103700412, LOC103709386, LOC103717513, LOC103724313, LOC103713878, LOC103696046, LOC103712869
Mixed, incl. Single-stranded DNA exodeoxyribonuclease activity, and Nuclear Receptor transcription pathway: LOC103706657, LOC103713727, LOC103715171, LOC103702220, LOC103720417
Retrotransposon gag protein: LOC103699370, LOC103699518, LOC103700131, LOC108511168, LOC103710136, LOC113461101
Mixed, incl. Thylakoid membrane organization, and Cell fate determination: LOC103695857, LOC103696010, LOC103696917, LOC103697711, LOC103697714, LOC103698244, LOC103701713, LOC103701878, LOC103703386, LOC103704033, LOC103706029, LOC103707455, LOC103708025, LOC103708719, LOC103709155, LOC103710253, LOC103710867, LOC103711424, LOC103712949, LOC103713533, LOC103714722, LOC103717827, LOC103718382, LOC103719133, LOC103720122, LOC103720119, LOC103722304, LOC103723118, LOC103723369, LOC103723615, LOC108511079, LOC103701417, LOC103701160, LOC103701159, LOC103702791, LOC103713808, LOC103708312
Mixed, incl. ABC-type protein transporter activity, and Granum assembly: LOC103695857, LOC103696917, LOC103698244, LOC103701713, LOC103701878, LOC103703386, LOC103704033, LOC103706029, LOC103707455, LOC103708025, LOC103709155, LOC103710867, LOC103711424, LOC103712949, LOC103713533, LOC103714722, LOC103717827, LOC103718382, LOC103719133, LOC103720122, LOC103720119, LOC103722304, LOC103723615, LOC108511079, LOC103701417, LOC103701160, LOC103701159, LOC103713808, LOC103708312
Mixed, incl. ABC-type protein transporter activity, and Granum assembly: LOC103695857, LOC103698244, LOC103701713, LOC103703386, LOC103706029, LOC103709155, LOC103710867, LOC103712949, LOC103714722, LOC103717827, LOC103718382, LOC103719133, LOC103720122, LOC103720119, LOC103722304, LOC103723615, LOC108511079, LOC103701417, LOC103701160, LOC103701159, LOC103713808, LOC103708312
Mixed, incl. ABC-type protein transporter activity, and Conserved mid region of cactin: LOC103695857, LOC103710867, LOC103712949, LOC103717827, LOC103719133, LOC103720122, LOC103720119, LOC103722304, LOC103723615, LOC108511079, LOC103701417, LOC103701160, LOC103701159, LOC103713808
ABC-type protein transporter activity, and Amyloplast membrane: LOC103720122, LOC103720119, LOC103723615, LOC103701417, LOC103713808
Mixed, incl. Granum assembly, and Pentacotripeptide-repeat region of PRORP: LOC103695857, LOC103712949, LOC103717827, LOC103719133, LOC103701159
Mixed, incl. Oligosaccharyltransferase complex, and Post-translational protein targeting to membrane, translocation: LOC103697089, LOC103697548, LOC103698976, LOC103699398, LOC103699782, LOC103700996, LOC103701688, LOC103701990, LOC103702034, LOC103703114, LOC103703368, LOC103703935, LOC103704557, LOC103704778, LOC103704779, LOC103704781, LOC103704938, LOC103706137, LOC103706348, LOC103706515, LOC103707117, LOC103708074, LOC103708083, LOC103709163, LOC103709575, LOC103710483, LOC103710472, LOC103710621, LOC103711724, LOC103712956, LOC103712991, LOC103714061, LOC103714258, LOC103716881, LOC103717369, LOC103717890, LOC103718128, LOC103718254, LOC103719438, LOC103719640, LOC103720070, LOC103722019, LOC103723966, LOC103724084, LOC103723890, LOC103705794, LOC103716084, LOC103709701, LOC103707569, LOC103707657, LOC103711518, LOC103721440
Mixed, incl. PspA/IM30 family, and Granum assembly: LOC103698244, LOC103701713, LOC103703386, LOC103706029, LOC103714722, LOC103718382, LOC103708312
Mixed, incl. Oligosaccharyltransferase complex, and Post-translational protein targeting to membrane, translocation: LOC103697548, LOC103698976, LOC103699398, LOC103699782, LOC103701688, LOC103701990, LOC103702034, LOC103703368, LOC103703935, LOC103704557, LOC103704778, LOC103704779, LOC103704781, LOC103704938, LOC103706137, LOC103706348, LOC103706515, LOC103707117, LOC103708074, LOC103708083, LOC103709575, LOC103710483, LOC103710472, LOC103710621, LOC103711724, LOC103712956, LOC103714061, LOC103716881, LOC103717369, LOC103717890, LOC103718128, LOC103718254, LOC103719438, LOC103719640, LOC103722019, LOC103723966, LOC103724084, LOC103716084, LOC103709701, LOC103707569, LOC103707657, LOC103711518, LOC103721440
Mixed, incl. Saccharopine dehydrogenase NADP binding domain, and Positive regulation of cellular response to heat: LOC103696917, LOC103701878, LOC103704033, LOC103707455, LOC103708025, LOC103711424, LOC103713533
Cell fate determination, and Regulation of leaf morphogenesis: LOC103696010, LOC103697711, LOC103697714, LOC103708719, LOC103710253, LOC103723118, LOC103702791
Oligosaccharyltransferase complex, and Oligosaccharyl transferase activity: LOC103698976, LOC103702034, LOC103703368, LOC103703935, LOC103704557, LOC103704778, LOC103704779, LOC103704781, LOC103704938, LOC103706137, LOC103706348, LOC103706515, LOC103708074, LOC103708083, LOC103709575, LOC103710621, LOC103714061, LOC103716881, LOC103718254, LOC103722019, LOC103723966, LOC103724084, LOC103716084, LOC103721440
Oligosaccharyltransferase complex, and Oligosaccharyl transferase activity: LOC103698976, LOC103702034, LOC103703368, LOC103703935, LOC103704557, LOC103704778, LOC103704779, LOC103704781, LOC103704938, LOC103706515, LOC103708074, LOC103709575, LOC103716881, LOC103718254, LOC103722019, LOC103723966, LOC103724084, LOC103716084, LOC103721440
Mostly uncharacterized, incl. Protein of unknown function (DUF789), and Eukaryotic protein of unknown function (DUF842): LOC103695654, LOC103697107, LOC103697790, LOC103699136, LOC103699492, LOC103699592, LOC103700041, LOC103700854, LOC103701601, LOC103701827, LOC103702008, LOC103702391, LOC103702691, LOC103703266, LOC103703441, LOC103703637, LOC103703887, LOC103703964, LOC103703997, LOC103704320, LOC103705235, LOC103706495, LOC103707263, LOC103707405, LOC103708587, LOC103711787, LOC103712034, LOC103712212, LOC103712172, LOC103712509, LOC103712805, LOC103713936, LOC103714801, LOC103714993, LOC103715161, LOC103715432, LOC103716106, LOC103718221, LOC103718198, LOC103718311, LOC103719105, LOC103719660, LOC103721107, LOC103721985, LOC103723021, LOC103723486, LOC103723855, LOC103703536, LOC103702786, LOC103707437, LOC103716965, LOC103697215, LOC103697907, LOC103708646, LOC103710187, LOC113463307, LOC103714644, LOC103720700
Mostly uncharacterized, incl. Eukaryotic protein of unknown function (DUF842), and CUE domain: LOC103695654, LOC103697107, LOC103697790, LOC103699136, LOC103699492, LOC103699592, LOC103700041, LOC103700854, LOC103701601, LOC103701827, LOC103702008, LOC103702391, LOC103702691, LOC103703266, LOC103703441, LOC103703637, LOC103703887, LOC103703964, LOC103703997, LOC103704320, LOC103705235, LOC103706495, LOC103707263, LOC103707405, LOC103708587, LOC103711787, LOC103712034, LOC103712212, LOC103712172, LOC103712509, LOC103712805, LOC103714993, LOC103715161, LOC103715432, LOC103716106, LOC103718221, LOC103718198, LOC103718311, LOC103719105, LOC103719660, LOC103721107, LOC103721985, LOC103723021, LOC103723486, LOC103723855, LOC103703536, LOC103702786, LOC103716965, LOC103697907, LOC103708646, LOC103710187, LOC113463307, LOC103720700
Mostly uncharacterized, incl. Eukaryotic protein of unknown function (DUF842), and CUE domain: LOC103695654, LOC103697107, LOC103699136, LOC103699492, LOC103699592, LOC103700041, LOC103700854, LOC103701601, LOC103701827, LOC103702008, LOC103702391, LOC103702691, LOC103703266, LOC103703441, LOC103703637, LOC103703887, LOC103703964, LOC103703997, LOC103704320, LOC103705235, LOC103706495, LOC103707263, LOC103707405, LOC103708587, LOC103711787, LOC103712212, LOC103712172, LOC103712509, LOC103712805, LOC103714993, LOC103715161, LOC103715432, LOC103716106, LOC103718198, LOC103718311, LOC103719105, LOC103719660, LOC103721107, LOC103723021, LOC103723486, LOC103723855, LOC103703536, LOC103702786, LOC103716965, LOC103697907, LOC103708646, LOC113463307, LOC103720700
Mostly uncharacterized, incl. CUE domain, and PHD - plant homeodomain finger protein: LOC103697107, LOC103700041, LOC103700854, LOC103701601, LOC103701827, LOC103702391, LOC103702691, LOC103703266, LOC103703637, LOC103703997, LOC103705235, LOC103706495, LOC103707263, LOC103707405, LOC103712212, LOC103712805, LOC103716106, LOC103719105, LOC103719660, LOC103723021, LOC103723486, LOC103723855, LOC103716965, LOC103708646, LOC113463307, LOC103720700
Mixed, incl. PHD - plant homeodomain finger protein, and Multifunctional anion exchangers: LOC103697107, LOC103700041, LOC103700854, LOC103701601, LOC103701827, LOC103702691, LOC103703266, LOC103703637, LOC103703997, LOC103705235, LOC103707405, LOC103712212, LOC103712805, LOC103716106, LOC103719105, LOC103719660, LOC103723486, LOC103723855, LOC103716965, LOC103708646, LOC113463307
Mixed, incl. PHD - plant homeodomain finger protein, and Senescence regulator: LOC103697107, LOC103700041, LOC103701601, LOC103701827, LOC103703266, LOC103703637, LOC103703997, LOC103712805, LOC103716106, LOC103719105, LOC103723486, LOC103723855, LOC103716965, LOC103708646, LOC113463307
Mixed, incl. Senescence regulator, and PHD - plant homeodomain finger protein: LOC103700041, LOC103701601, LOC103701827, LOC103703637, LOC103703997, LOC103712805, LOC103716106, LOC103719105, LOC103723486, LOC113463307
Senescence regulator, and Translation elongation factor activity: LOC103701601, LOC103703637, LOC103703997, LOC103719105, LOC113463307
Oligosaccharyltransferase complex, and Oligosaccharyl transferase activity: LOC103703935, LOC103704557, LOC103704778, LOC103704779, LOC103704781, LOC103704938, LOC103708074, LOC103716881, LOC103718254, LOC103722019, LOC103723966, LOC103724084, LOC103716084, LOC103721440
Mixed, incl. Multifunctional anion exchangers: LOC103700854, LOC103702691, LOC103705235, LOC103707405, LOC103712212, LOC103719660
Mixed, incl. Eukaryotic protein of unknown function (DUF842), and Plant protein of unknown function (DUF641): LOC103695654, LOC103699136, LOC103699492, LOC103699592, LOC103702008, LOC103703887, LOC103703964, LOC103708587, LOC103711787, LOC103712172, LOC103712509, LOC103714993, LOC103715161, LOC103715432, LOC103718198, LOC103718311, LOC103721107, LOC103703536, LOC103702786, LOC103697907
Mixed, incl. Protein of unknown function (DUF1685), and Eukaryotic protein of unknown function (DUF842): LOC103695654, LOC103699136, LOC103702008, LOC103703964, LOC103708587, LOC103711787, LOC103712172, LOC103712509, LOC103714993, LOC103715161, LOC103718198, LOC103718311, LOC103721107, LOC103702786, LOC103697907
Mixed, incl. Eukaryotic protein of unknown function (DUF842), and Protein of unknown function (DUF1685): LOC103699136, LOC103702008, LOC103708587, LOC103711787, LOC103712509, LOC103714993, LOC103715161, LOC103718198, LOC103718311, LOC103721107
Mixed, incl. Eukaryotic protein of unknown function (DUF842), and Reticulon: LOC103702008, LOC103708587, LOC103711787, LOC103715161, LOC103721107
Oligosaccharyltransferase complex: LOC103703935, LOC103704557, LOC103704778, LOC103704938, LOC103721440
